Organism: Pseudomonas arsenicoxydans. Proteins placed by automatic annotation (unreviewed entries).

Sub-pathway: precorrin-2 from uroporphyrinogen III
Step 1 of 1: uroporphyrinogen-III C-methyltransferase (EC 2.1.1.107); sirohydrochlorin ferrochelatase (EC 4.99.1.4); precorrin-2 dehydrogenase (EC 1.3.1.76). Genes: cobA (CUN61_25090, A0A4P6G669)
  uroporphyrinogen III + 2 S-adenosyl-L-methionine = precorrin-2 + 2 S-adenosyl-L-homocysteine + H(+) [RHEA:32459]
  siroheme + 2 H(+) = sirohydrochlorin + Fe(2+) [RHEA:24360]
  precorrin-2 + NAD(+) = sirohydrochlorin + NADH + 2 H(+) [RHEA:15613]

Not placed at a step:
Other members. Genes: cobA (CUN61_14365, A0A4P6G120)

Pathway: siroheme biosynthesis (porphyrin-containing compound metabolism) in Pseudomonas arsenicoxydans.
